Phospholipid metabolism in Acetobacter senegalensis

Class: Lipid metabolism. Proteins placed by automatic annotation (unreviewed entries).

Member: acyl phosphate:glycerol-3-phosphate acyltransferase (EC 2.3.1.275). Genes: plsY (ASN_390, A0A0U5EW57)
  an acyl phosphate + sn-glycerol 3-phosphate = a 1-acyl-sn-glycero-3-phosphate + phosphate [RHEA:34075]
Member: phosphate acyltransferase (EC 2.3.1.274). Genes: plsX (ASN_3024, A0A0U5F1M9)
  a fatty acyl-[ACP] + phosphate = an acyl phosphate + holo-[ACP] [RHEA:42292]
